A KEGG organism pathway
Organism: Chlamydia crocodili (Prokaryotes > Bacteria > Chlamydiota > Chlamydia)
The steps and any description are KEGG's general ones. This genome's genes are matched to them by orthology.
Only part of this genome's gene assignments is listed here.

[Reactions]
4-Methyl-2-oxopentanoate + Thiamin diphosphate => 3-Methyl-1-hydroxybutyl-ThPP. 4-Methyl-2-oxopentanoate + Thiamin diphosphate <=> 3-Methyl-1-hydroxybutyl-ThPP + CO2 (R07601, EC 1.2.4.4). Catalysed by 2-oxoisovalerate dehydrogenase E1 component: H9Q19_04110.
3-Methyl-1-hydroxybutyl-ThPP + Enzyme N6-(lipoyl)lysine <=> [Dihydrolipoyllysine-residue (2-methylpropanoyl)transferase] S-(3-methylbutanoyl)dihydrolipoyllysine + Thiamin diphosphate (R07602, EC 1.2.4.4). Catalysed by 2-oxoisovalerate dehydrogenase E1 component: H9Q19_04110.
Enzyme N6-(dihydrolipoyl)lysine => Enzyme N6-(lipoyl)lysine. Enzyme N6-(dihydrolipoyl)lysine + NAD+ <=> Enzyme N6-(lipoyl)lysine + NADH + H+ (R07618, EC 1.8.1.4). Catalysed by dihydrolipoyl dehydrogenase: lpdA (H9Q19_01985).
L-Leucine <=> 4-Methyl-2-oxopentanoate. L-Leucine + H2O + NAD+ <=> 4-Methyl-2-oxopentanoate + Ammonia + NADH + H+ (R01088, EC 1.4.1.9). Catalysed by leucine dehydrogenase: H9Q19_01545.
3-Methyl-2-oxobutanoic acid + Thiamin diphosphate => 2-Methyl-1-hydroxypropyl-ThPP. 3-Methyl-2-oxobutanoic acid + Thiamin diphosphate <=> 2-Methyl-1-hydroxypropyl-ThPP + CO2 (R07599, EC 1.2.4.4). Catalysed by 2-oxoisovalerate dehydrogenase E1 component: H9Q19_04110.
2-Methyl-1-hydroxypropyl-ThPP + Enzyme N6-(lipoyl)lysine <=> [Dihydrolipoyllysine-residue (2-methylpropanoyl)transferase] S-(2-methylpropanoyl)dihydrolipoyllysine + Thiamin diphosphate (R07600, EC 1.2.4.4). Catalysed by 2-oxoisovalerate dehydrogenase E1 component: H9Q19_04110.
(S)-3-Methyl-2-oxopentanoic acid + Thiamin diphosphate => 2-Methyl-1-hydroxybutyl-ThPP. (S)-3-Methyl-2-oxopentanoic acid + Thiamin diphosphate <=> 2-Methyl-1-hydroxybutyl-ThPP + CO2 (R07603, EC 1.2.4.4). Catalysed by 2-oxoisovalerate dehydrogenase E1 component: H9Q19_04110.
Enzyme N6-(lipoyl)lysine + 2-Methyl-1-hydroxybutyl-ThPP => [Dihydrolipoyllysine-residue (2-methylpropanoyl)transferase] S-(2-methylbutanoyl)dihydrolipoyllysine + Thiamin diphosphate. 2-Methyl-1-hydroxybutyl-ThPP + Enzyme N6-(lipoyl)lysine <=> [Dihydrolipoyllysine-residue (2-methylpropanoyl)transferase] S-(2-methylbutanoyl)dihydrolipoyllysine + Thiamin diphosphate (R07604, EC 1.2.4.4). Catalysed by 2-oxoisovalerate dehydrogenase E1 component: H9Q19_04110.
L-Valine <=> 3-Methyl-2-oxobutanoic acid. L-Valine + H2O + NAD+ <=> 3-Methyl-2-oxobutanoic acid + Ammonia + NADH + H+ (R01434, EC 1.4.1.9). Catalysed by leucine dehydrogenase: H9Q19_01545.

Name of this pathway: Valine, leucine and isoleucine degradation - Chlamydia crocodili
KEGG pathway ccrd00280
Class: Metabolism > Amino acid metabolism
